Chlorocyclohexane and chlorobenzene degradation - Saccharolobus shibatae
KEGG pathway sshi00361
Organism: Saccharolobus shibatae (Prokaryotes > Archaea > Thermoproteota > Saccharolobus)
Projected from a reference pathway through KEGG orthologs, so not all of it need apply to this organism.
Class: Metabolism > Xenobiotics biodegradation and metabolism

Reactions:
2-Chloromaleylacetate => 2-Maleylacetate. 2-Chloromaleylacetate + NADH <=> 2-Maleylacetate + NAD+ + Cl- (R05355, EC 1.3.1.32). Catalysed by maleylacetate reductase: J5U23_01277, J5U23_01797.
2,5-Dichloro-carboxymethylenebut-2-en-4-olide => 2,5-Dichloro-4-oxohex-2-enedioate. 2,5-Dichloro-carboxymethylenebut-2-en-4-olide + H2O <=> 2,5-Dichloro-4-oxohex-2-enedioate (R06835, EC 3.1.1.45). Catalysed by carboxymethylenebutenolidase: J5U23_02237.
2,5-Dichloro-4-oxohex-2-enedioate => 2-Chloro-3-oxoadipate. 2,5-Dichloro-4-oxohex-2-enedioate + 2 NADH + 2 H+ <=> 2-Chloro-3-oxoadipate + Hydrochloric acid + 2 NAD+ (R06848, EC 1.3.1.32). Catalysed by maleylacetate reductase: J5U23_01277, J5U23_01797.
Chloroacetic acid => Glycolate. Chloroacetic acid + H2O <=> Glycolate + Hydrochloric acid (R05287, EC 3.8.1.2). Catalysed by 2-haloacid dehalogenase: J5U23_02325.
cis-2-Chloro-4-carboxymethylenebut-2-en-1,4-olide => 2-Chloromaleylacetate. cis-2-Chloro-4-carboxymethylenebut-2-en-1,4-olide + H2O <=> 2-Chloromaleylacetate (R05511, EC 3.1.1.45). Catalysed by carboxymethylenebutenolidase: J5U23_02237.
trans-4-Carboxymethylenebut-2-en-4-olide => 2-Maleylacetate. trans-4-Carboxymethylenebut-2-en-4-olide + H2O <=> 2-Maleylacetate (R06838, EC 3.1.1.45). Catalysed by carboxymethylenebutenolidase: J5U23_02237.
cis-4-Carboxymethylenebut-2-en-4-olide => 2-Maleylacetate. cis-4-Carboxymethylenebut-2-en-4-olide + H2O <=> 2-Maleylacetate (R03893, EC 3.1.1.45). Catalysed by carboxymethylenebutenolidase: J5U23_02237.
Protoanemonin => cis-Acetylacrylate. Protoanemonin + H2O <=> cis-Acetylacrylate (R05510, EC 3.1.1.45). Catalysed by carboxymethylenebutenolidase: J5U23_02237.
2,3,5-Trichlorodienelactone => 2,3,5-Trichloromaleylacetate. 2,3,5-Trichlorodienelactone + H2O <=> 2,3,5-Trichloromaleylacetate (R09136, EC 3.1.1.45). Catalysed by carboxymethylenebutenolidase: J5U23_02237.
2,3,5-Trichloromaleylacetate => 2,4-Dichloro-3-oxoadipate. 2,3,5-Trichloromaleylacetate + 2 NADH + 2 H+ <=> 2,4-Dichloro-3-oxoadipate + 2 NAD+ + Hydrochloric acid (R09137, EC 1.3.1.32). Catalysed by maleylacetate reductase: J5U23_01277, J5U23_01797.
2,3,5-Trichloromaleylacetate => 2,4-Dichloro-3-oxoadipate. 2,3,5-Trichloromaleylacetate + 2 NADPH + 2 H+ <=> 2,4-Dichloro-3-oxoadipate + 2 NADP+ + Hydrochloric acid (R09138, EC 1.3.1.32). Catalysed by maleylacetate reductase: J5U23_01277, J5U23_01797.
